Pathway: Arginine biosynthesis - Paenibacillus lautus
KEGG pathway plw00220
Organism: Paenibacillus lautus (Prokaryotes > Bacteria > Bacilli > Paenibacillus)
Derived from the reference map by orthology, which does not show that the pathway is active here.
Class: Metabolism > Amino acid metabolism

Ornithine biosynthesis, glutamate => ornithine (module M00028, complete in this genome):
Step 1: L-Glutamate => N-Acetyl-L-glutamate. Acetyl-CoA + L-Glutamate <=> CoA + N-Acetyl-L-glutamate (R00259, EC 2.3.1.1). Catalysed by amino-acid N-acetyltransferase: D5F53_20975; glutamate N-acetyltransferase / amino-acid N-acetyltransferase: argJ (D5F53_00610).
Step 2: N-Acetyl-L-glutamate => N-Acetyl-L-glutamate 5-phosphate. ATP + N-Acetyl-L-glutamate <=> ADP + N-Acetyl-L-glutamate 5-phosphate (R02649, EC 2.7.2.8). Catalysed by acetylglutamate kinase: argB (D5F53_00615).
Step 3: N-Acetyl-L-glutamate 5-phosphate => N-Acetyl-L-glutamate 5-semialdehyde. N-Acetyl-L-glutamate 5-semialdehyde + Orthophosphate + NADP+ <=> N-Acetyl-L-glutamate 5-phosphate + NADPH + H+ (R03443, EC 1.2.1.38). Catalysed by N-acetyl-gamma-glutamyl-phosphate reductase: D5F53_00605.
Step 4: N-Acetyl-L-glutamate 5-semialdehyde => N-Acetylornithine. N-Acetylornithine + 2-Oxoglutarate <=> N-Acetyl-L-glutamate 5-semialdehyde + L-Glutamate (R02283, EC 2.6.1.11). Catalysed by acetylornithine/N-succinyldiaminopimelate aminotransferase: D5F53_00620.
Step 5: N-Acetylornithine <=> L-Ornithine. N-Acetylornithine + L-Glutamate <=> L-Ornithine + N-Acetyl-L-glutamate (R02282, EC 2.3.1.35). Catalysed by glutamate N-acetyltransferase / amino-acid N-acetyltransferase: argJ.

Arginine biosynthesis, ornithine => arginine (module M00844, complete in this genome):
Step 1: Carbamoyl phosphate + L-Ornithine => L-Citrulline. Carbamoyl phosphate + L-Ornithine <=> Orthophosphate + L-Citrulline (R01398, EC 2.1.3.3). Catalysed by ornithine carbamoyltransferase: argF (D5F53_00625).
Step 2: L-Citrulline + L-Aspartate => N-(L-Arginino)succinate. ATP + L-Citrulline + L-Aspartate <=> AMP + Diphosphate + N-(L-Arginino)succinate (R01954, EC 6.3.4.5). Catalysed by argininosuccinate synthase: D5F53_00630.
Step 3: N-(L-Arginino)succinate => L-Arginine + Fumarate. N-(L-Arginino)succinate <=> Fumarate + L-Arginine (R01086, EC 4.3.2.1). Catalysed by argininosuccinate lyase: argH (D5F53_00635).

Ornithine-ammonia cycle (module M00978, partly present):
Step 1: Ammonia => L-Glutamine. ATP + L-Glutamate + Ammonia <=> ADP + Orthophosphate + L-Glutamine (R00253, EC 6.3.1.2). Catalysed by glutamine synthetase: glnA (D5F53_04570), glnA (D5F53_17840).
Step 2: L-Glutamine => Carbamoyl phosphate. 2 ATP + L-Glutamine + HCO3- + H2O <=> 2 ADP + Orthophosphate + L-Glutamate + Carbamoyl phosphate (R00575, EC 6.3.5.5). Catalysed by carbamoyl-phosphate synthase large subunit: D5F53_20420; carbamoyl-phosphate synthase small subunit: D5F53_20425.
Step 3: Carbamoyl phosphate => L-Citrulline. Reaction R01398 (argF), as in step 1 of module M00844.
Step 4: L-Citrulline => N-(L-Arginino)succinate. Reaction R01954 (D5F53_00630), as in step 2 of module M00844.
Step 5: N-(L-Arginino)succinate => L-Arginine. Reaction R01086 (argH), as in step 3 of module M00844.
Step 6: L-Arginine => CO2 + Ammonia. Reaction R13308. No gene is listed for this step.

Further reactions:
- L-Arginine => L-Ornithine + Urea. L-Arginine + H2O <=> L-Ornithine + Urea (R00551, EC 3.5.3.1). Catalysed by arginase: D5F53_12610, rocF (D5F53_19670).
- L-Glutamate <=> Ammonia. L-Glutamate + NADP+ + H2O <=> 2-Oxoglutarate + Ammonia + NADPH + H+ (R00248, EC 1.4.1.4). Catalysed by glutamate dehydrogenase (NADP+): D5F53_04945.
- L-Arginine <=> L-Citrulline. 2 L-Arginine + 3 Reduced flavodoxin + 4 Oxygen <=> 2 L-Citrulline + 2 Nitric oxide + 3 Oxidized flavodoxin + 4 H2O (R11711, EC 1.14.14.47). Catalysed by nitric-oxide synthase, bacterial: D5F53_06995.
- L-Glutamine => Ammonia. L-Glutamine + H2O <=> L-Glutamate + Ammonia (R00256, EC 3.5.1.2, 6.3.5.5). Catalysed by glutaminase: glsA (D5F53_16470); carbamoyl-phosphate synthase large subunit: D5F53_20420; carbamoyl-phosphate synthase small subunit: D5F53_20425; phosphoribosylformylglycinamidine synthase subunit PurQ / glutaminase: purQ (D5F53_24870).
- Urea => Ammonia + HCO3-. Urea + 2 H2O <=> HCO3- + 2 Ammonia (R13420, EC 3.5.1.5). Catalysed by urease subunit alpha: ureC (D5F53_15080); urease subunit gamma/beta: ureA (D5F53_15075).

Modules complete in this genome:
- Ornithine biosynthesis, glutamate => ornithine (M00028)
- Arginine biosynthesis, ornithine => arginine (M00844)
